A KEGG organism pathway
Organism: Lachnoanaerobaculum umeaense (Prokaryotes > Bacteria > Clostridia > Lachnoanaerobaculum)
Genes are placed on KEGG's reference pathway by orthology. The organism may not use every step.

Reaction sequence 1:
(1) D-Glucuronate <=> D-Fructuronate (R01482, EC 5.3.1.12). Catalysed by glucuronate isomerase: D4A81_10780.
(2) D-Fructuronate <=> D-Mannonate. D-Mannonate + NAD+ <=> D-Fructuronate + NADH + H+ (R02454, EC 1.1.1.57). Catalysed by fructuronate reductase: D4A81_07140.
(3) D-Mannonate <=> 2-Dehydro-3-deoxy-D-gluconate. D-Mannonate <=> 2-Dehydro-3-deoxy-D-gluconate + H2O (R05606, EC 4.2.1.8). Catalysed by mannonate dehydratase: uxuA (D4A81_07135).
(4) 2-Dehydro-3-deoxy-D-gluconate <=> 2-Dehydro-3-deoxy-6-phospho-D-gluconate. ATP + 2-Dehydro-3-deoxy-D-gluconate <=> ADP + 2-Dehydro-3-deoxy-6-phospho-D-gluconate (R01541, EC 2.7.1.45). Catalysed by 2-dehydro-3-deoxygluconokinase: D4A81_07790, D4A81_10765.
(5) 2-Dehydro-3-deoxy-6-phospho-D-gluconate <=> Pyruvate + D-Glyceraldehyde 3-phosphate. 2-Dehydro-3-deoxy-6-phospho-D-gluconate <=> D-Glyceraldehyde 3-phosphate + Pyruvate (R05605, EC 4.1.2.14). Catalysed by 2-dehydro-3-deoxyphosphogluconate aldolase / (4S)-4-hydroxy-2-oxoglutarate aldolase: eda (D4A81_10770).

Further reactions:
* D-Xylulose <=> D-Xylulose 5-phosphate. ATP + D-Xylulose <=> ADP + D-Xylulose 5-phosphate (R01639, EC 2.7.1.17). Catalysed by xylulokinase: xylB (D4A81_11040).
* D-Galacturonate <=> D-Tagaturonate (R01983, EC 5.3.1.12). Catalysed by glucuronate isomerase: D4A81_10780.
* L-Xylulose <=> L-Xylulose 1-phosphate. ATP + L-Xylulose <=> ADP + L-Xylulose 1-phosphate (R01902, EC 2.7.1.5). Catalysed by rhamnulokinase: D4A81_01685.
* D-Xylose <=> D-Xylulose (R01432, EC 5.3.1.5). Catalysed by xylose isomerase: xylA (D4A81_06830).
* D-Xylulose <=> D-Lyxose (R01898, EC 5.3.1.15). Catalysed by D-lyxose ketol-isomerase: D4A81_11530.
* D-Ribulose 5-phosphate <=> D-Xylulose 5-phosphate (R01529, EC 5.1.3.1). Catalysed by ribulose-phosphate 3-epimerase: rpe (D4A81_03855).
* D-Arabinose <=> D-Ribulose (R01577, EC 5.3.1.3). Catalysed by L-fucose/D-arabinose isomerase: D4A81_01690.
* D-Ribulose 1-phosphate <=> Glycerone phosphate + Glycolaldehyde (R12696, EC 4.1.2.17). Catalysed by L-fuculose-phosphate aldolase: D4A81_01695.
* L-Arabinose <=> L-Ribulose (R01761, EC 5.3.1.4). Catalysed by L-arabinose isomerase: D4A81_11930.
* L-Ribulose 5-phosphate <=> D-Xylulose 5-phosphate (R05850, EC 5.1.3.4). Catalysed by L-ribulose-5-phosphate 4-epimerase: D4A81_11925.

The pathway described above: Pentose and glucuronate interconversions - Lachnoanaerobaculum umeaense
KEGG pathway lua00040
Class: Metabolism > Carbohydrate metabolism

Modules complete in this genome:
* Glucuronate degradation, glucuronate => pyruvate + glyceraldehyde-3P (M00061)
